Pathway: Valine, leucine and isoleucine biosynthesis - Effusibacillus dendaii
KEGG pathway eff00290
Organism: Effusibacillus dendaii (Prokaryotes > Bacteria > Bacilli > Effusibacillus)
Derived from the reference map by orthology, which does not show that the pathway is active here.
Class: Metabolism > Amino acid metabolism

## Valine/isoleucine biosynthesis, pyruvate => valine / 2-oxobutanoate => isoleucine (module M00019, complete in this genome)
1. Pyruvate => (S)-2-Acetolactate. (S)-2-Acetolactate + CO2 <=> 2 Pyruvate (R00226, EC 2.2.1.6). Catalysed by acetolactate synthase I/II/III large subunit: skT53_18770, ilvB (skT53_30960), skT53_32140; acetolactate synthase I/III small subunit: ilvH (skT53_30970).
2. (S)-2-Acetolactate <=> 3-Hydroxy-3-methyl-2-oxobutanoic acid (R05071, EC 1.1.1.86). Catalysed by ketol-acid reductoisomerase: ilvC2 (skT53_30980).
3. 3-Hydroxy-3-methyl-2-oxobutanoic acid <=> (R)-2,3-Dihydroxy-3-methylbutanoate. (R)-2,3-Dihydroxy-3-methylbutanoate + NADP+ <=> 3-Hydroxy-3-methyl-2-oxobutanoic acid + NADPH + H+ (R04440, EC 1.1.1.86). Catalysed by ketol-acid reductoisomerase: ilvC2.
Alternative to steps 2-3: (S)-2-Acetolactate => (R)-2,3-Dihydroxy-3-methylbutanoate. (R)-2,3-Dihydroxy-3-methylbutanoate + NADP+ <=> (S)-2-Acetolactate + NADPH + H+ (R04439, EC 1.1.1.86). Catalysed by ketol-acid reductoisomerase: ilvC2.
4. (R)-2,3-Dihydroxy-3-methylbutanoate => 3-Methyl-2-oxobutanoic acid. (R)-2,3-Dihydroxy-3-methylbutanoate <=> 3-Methyl-2-oxobutanoic acid + H2O (R04441, EC 4.2.1.9). Catalysed by dihydroxy-acid dehydratase: ilvD_1 (skT53_25820), ilvD_2 (skT53_30900).
5. 3-Methyl-2-oxobutanoic acid => L-Valine. L-Valine + 2-Oxoglutarate <=> 3-Methyl-2-oxobutanoic acid + L-Glutamate (R01214, EC 2.6.1.42). Catalysed by branched-chain amino acid aminotransferase: ilvE (skT53_30950).
6. New starting compound: 2-Oxobutanoate => (S)-2-Aceto-2-hydroxybutanoate. Pyruvate + 2-Oxobutanoate <=> (S)-2-Aceto-2-hydroxybutanoate + CO2 (R08648, EC 2.2.1.6). Catalysed by acetolactate synthase I/II/III large subunit: skT53_18770, ilvB, skT53_32140; acetolactate synthase I/III small subunit: ilvH.
7. (S)-2-Aceto-2-hydroxybutanoate <=> (R)-3-Hydroxy-3-methyl-2-oxopentanoate (R05069, EC 1.1.1.86). Catalysed by ketol-acid reductoisomerase: ilvC2.
8. (R)-3-Hydroxy-3-methyl-2-oxopentanoate <=> (R)-2,3-Dihydroxy-3-methylpentanoate. (R)-2,3-Dihydroxy-3-methylpentanoate + NADP+ <=> (R)-3-Hydroxy-3-methyl-2-oxopentanoate + NADPH + H+ (R05068, EC 1.1.1.86). Catalysed by ketol-acid reductoisomerase: ilvC2.
9. (R)-2,3-Dihydroxy-3-methylpentanoate => (S)-3-Methyl-2-oxopentanoic acid. (R)-2,3-Dihydroxy-3-methylpentanoate <=> (S)-3-Methyl-2-oxopentanoic acid + H2O (R05070, EC 4.2.1.9). Catalysed by dihydroxy-acid dehydratase: ilvD_1, ilvD_2.
10. (S)-3-Methyl-2-oxopentanoic acid => L-Isoleucine. L-Isoleucine + 2-Oxoglutarate <=> (S)-3-Methyl-2-oxopentanoic acid + L-Glutamate (R02199, EC 2.6.1.42). Catalysed by branched-chain amino acid aminotransferase: ilvE.

## Leucine biosynthesis, 2-oxoisovalerate => 2-oxoisocaproate (module M00432, complete in this genome)
1. 3-Methyl-2-oxobutanoic acid + Acetyl-CoA => alpha-Isopropylmalate. alpha-Isopropylmalate + CoA <=> Acetyl-CoA + 3-Methyl-2-oxobutanoic acid + H2O (R01213, EC 2.3.3.13). Catalysed by 2-isopropylmalate synthase: leuA (skT53_30990).
2. alpha-Isopropylmalate <=> (2R,3S)-3-Isopropylmalate. alpha-Isopropylmalate <=> 2-Isopropylmaleate + H2O (R03968, EC 4.2.1.33). Catalysed by 3-isopropylmalate/(R)-2-methylmalate dehydratase large subunit: leuC_1 (skT53_11360), leuC_2 (skT53_17760); 3-isopropylmalate/(R)-2-methylmalate dehydratase small subunit: skT53_11350, leuD (skT53_17770), skT53_19520. Then: (2R,3S)-3-Isopropylmalate <=> 2-Isopropylmaleate + H2O (R04001, EC 4.2.1.33). Catalysed by 3-isopropylmalate/(R)-2-methylmalate dehydratase large subunit: leuC_1, leuC_2; 3-isopropylmalate/(R)-2-methylmalate dehydratase small subunit: skT53_11350, leuD, skT53_19520.
3. (2R,3S)-3-Isopropylmalate => 4-Methyl-2-oxopentanoate. (2R,3S)-3-Isopropylmalate + NAD+ <=> (2S)-2-Isopropyl-3-oxosuccinate + NADH + H+ (R04426, EC 1.1.1.85). Catalysed by 3-isopropylmalate dehydrogenase: leuB (skT53_31000). Then: 4-Methyl-2-oxopentanoate + CO2 <=> (2S)-2-Isopropyl-3-oxosuccinate (R01652). Non-enzymatic.

## Isoleucine biosynthesis, pyruvate => 2-oxobutanoate (module M00535, partly present)
1. Pyruvate => (R)-2-Methylmalate. Reaction R07399. No gene is listed for this step.
2. (R)-2-Methylmalate => 2-Methylmaleate. (R)-2-Methylmalate <=> 2-Methylmaleate + H2O (R03896, EC 4.2.1.35). Catalysed by 3-isopropylmalate/(R)-2-methylmalate dehydratase large subunit: leuC_1, leuC_2; 3-isopropylmalate/(R)-2-methylmalate dehydratase small subunit: skT53_11350, leuD, skT53_19520.
3. 2-Methylmaleate => D-erythro-3-Methylmalate. 2-Methylmaleate + H2O <=> D-erythro-3-Methylmalate (R03898, EC 4.2.1.35). Catalysed by 3-isopropylmalate/(R)-2-methylmalate dehydratase large subunit: leuC_1, leuC_2; 3-isopropylmalate/(R)-2-methylmalate dehydratase small subunit: skT53_11350, leuD, skT53_19520.
4. D-erythro-3-Methylmalate => 2-Oxobutanoate. 2-Oxobutanoate + CO2 + NADH + H+ <=> D-erythro-3-Methylmalate + NAD+ (R00994, EC 1.1.1.85). Catalysed by 3-isopropylmalate dehydrogenase: leuB.

## Further reactions
L-Threonine => 2-Oxobutanoate. L-Threonine <=> 2-Oxobutanoate + Ammonia (R00996, EC 4.3.1.19). Catalysed by threonine dehydratase: skT53_34560.
L-Leucine <=> 4-Methyl-2-oxopentanoate. L-Leucine + 2-Oxoglutarate <=> 4-Methyl-2-oxopentanoate + L-Glutamate (R01090, EC 2.6.1.42). Catalysed by branched-chain amino acid aminotransferase: ilvE.

## Modules complete in this genome
Valine/isoleucine biosynthesis, pyruvate => valine / 2-oxobutanoate => isoleucine (M00019)
Isoleucine biosynthesis, threonine => 2-oxobutanoate => isoleucine (M00570)
Leucine biosynthesis, 2-oxoisovalerate => 2-oxoisocaproate (M00432)
